Gut microbiome atlas model msp_1095: Ether lipid metabolism
Organism: unclassified Candidatus Gastranaerophilales (metagenomic species pangenome msp_1095)
4 reactions.
The model file names no subsystems; reactions are grouped by the subsystem or pathway that their identifiers have in BiGG, VMH, KEGG or MetaCyc, so a group may be only a fragment of its pathway.

1. 1-Alkyl-2-acetyl-sn-glycero-3-phosphocholine acetohydrolase (rxn03077), EC 3.1.1.47
   H2O + 2-Acetyl-1-alkyl-sn-glycero-3-phosphocholine → Acetate + H+ + 1-Alkyl-sn-glycero-3-phosphocholine  (cytosol)

2. rxn06663, EC 1.1.1.101
   NADPH + H+ + O-Alkylglycerone phosphate → NADP + 1-Alkyl-sn-glycero-3-phosphate  (cytosol)

3. Acetyl-CoA:1-alkyl-sn-glycero-3-phosphate 2-O-acetyltransferase (rxn06664), EC 2.3.1.51
   Acyl-CoA + 1-Alkyl-sn-glycero-3-phosphate → CoA + 2-Acyl-1-alkyl-sn-glycero-3-phosphate  (cytosol)

4. rxn07262, EC 3.1.4.4
   H2O + H+ + Plasmenylethanolamine → Aminoethanol + 2-Acyl-1-(1-alkenyl)-sn-glycero-3-phosphate  (cytosol)